A KEGG organism pathway
Organism: Yersinia frederiksenii (Prokaryotes > Bacteria > Enterobacteria > Yersinia)
Derived from the reference map by orthology, which does not show that the pathway is active here.

Reactions
* Chorismate <=> Isochorismate (R01717, EC 5.4.4.2). Catalysed by isochorismate synthase: entC (AW19_2617); menaquinone-specific isochorismate synthase: menF (AW19_1836).
* Isochorismate => (2S,3S)-2,3-Dihydro-2,3-dihydroxybenzoate. Isochorismate + H2O <=> (2S,3S)-2,3-Dihydro-2,3-dihydroxybenzoate + Pyruvate (R03037, EC 3.3.2.1). Catalysed by bifunctional isochorismate lyase / aryl carrier protein: entB (AW19_2615).
* (2S,3S)-2,3-Dihydro-2,3-dihydroxybenzoate => 2,3-Dihydroxybenzoate. (2S,3S)-2,3-Dihydro-2,3-dihydroxybenzoate + NAD+ <=> 2,3-Dihydroxybenzoate + NADH + H+ (R01505, EC 1.3.1.28). Catalysed by 2,3-dihydro-2,3-dihydroxybenzoate dehydrogenase: AW19_2614.
* 2,3-Dihydroxybenzoate => Enterochelin. 6 ATP + 3 2,3-Dihydroxybenzoate + 3 L-Serine <=> Enterochelin + 6 AMP + 6 Diphosphate (R07644, EC 6.3.2.14). Catalysed by bifunctional isochorismate lyase / aryl carrier protein: entB; enterobactin synthetase component D / holo-[acyl-carrier protein] synthase: AW19_771, AW19_809; 2,3-dihydroxybenzoate---[aryl-carrier protein] ligase: AW19_2616.
* Isochorismate => Salicylate. Isochorismate <=> Salicylate + Pyruvate (R06602, EC 4.2.99.21). Catalysed by salicylate synthetase: AW19_780.

Other genes on the map
* AW19_774: amino acid adenylation domain protein [K12240; EC 6.2.1.69]
* AW19_776: thiazolinyl imide reductase family protein [K12241]

Name of this pathway: Biosynthesis of siderophore group nonribosomal peptides - Yersinia frederiksenii
KEGG pathway yfr01053
Class: Metabolism > Metabolism of terpenoids and polyketides
